Organism: Papaver somniferum

Inferred computationally, by protein orthology, from the curated rice pathway; names of forms and residue numbers follow that pathway's proteins.

Steps:

1. Pyridoxal kinase
Inputs: ATP + PXL
Outputs: ADP + PXLP
Location: cytosol
Catalyst: LOC113282152, pyridoxal kinase activity (EC 2.7.1.35)
Where:
  PXL = pyridoxal
  PXLP = pyridoxal 5'-phosphate(2-)

Members (1): LOC113282152

Name of the pathway: Pyridoxamine anabolism
Plant Reactome R-PSO-1119303

Parent pathway: Cofactor biosyntheses